Organism: Solanum lycopersicum
Source: MapMan bin assignment (PLAZA 5.0)

Genes assigned to this bin (5):
- LOC104649491 (sodium/hydrogen exchanger 4)
- NHX1 (Na+/H+ antiporter)
- NHX2 (Na+/H+ antiporter 2)
- nhx3 ((Sodium/potassium)/proton exchanger 3)
- nhx4 ((Sodium/potassium)/proton exchanger 4)

MapMan bin: Solute transport > carrier-mediated transport > CPA superfamily > CPA-1 family > proton:cation antiporter (NHX)
Identifier: 24.2.8.1.1
Parent bin: Solute transport > carrier-mediated transport > CPA superfamily > CPA-1 family
